Organism: Ignatzschineria indica. Proteins placed by automatic annotation (unreviewed entries).

Member: glycine hydroxymethyltransferase (EC 2.1.2.1). Genes: glyA (DC082_06220, A0A2U2AJP8)
  (6R)-5,10-methylene-5,6,7,8-tetrahydrofolate + glycine + H2O = (6S)-5,6,7,8-tetrahydrofolate + L-serine [RHEA:15481]
Member: methylenetetrahydrofolate reductase (NADH) (EC 1.5.1.54); methylenetetrahydrofolate reductase [NAD(P)H] (EC 1.5.1.20). Genes: metF (DC082_09475, A0A2U2AIG8)
  (6S)-5-methyl-5,6,7,8-tetrahydrofolate + NAD(+) = (6R)-5,10-methylene-5,6,7,8-tetrahydrofolate + NADH + H(+) [RHEA:19821]
Member: methenyltetrahydrofolate cyclohydrolase (EC 3.5.4.9); methylenetetrahydrofolate dehydrogenase (NADP(+)) (EC 1.5.1.5). Genes: folD (DC082_03880, A0A2U2ANB1)
  (6R)-5,10-methenyltetrahydrofolate + H2O = (6R)-10-formyltetrahydrofolate + H(+) [RHEA:23700]
  (6R)-5,10-methylene-5,6,7,8-tetrahydrofolate + NADP(+) = (6R)-5,10-methenyltetrahydrofolate + NADPH [RHEA:22812]

Pathway: tetrahydrofolate interconversion (one-carbon metabolism) in Ignatzschineria indica.
